Organism: Danio rerio

Inferred computationally, by protein orthology, from the curated human pathway; names of forms and residue numbers follow that pathway's proteins.

Steps in order:

1. CSGALNACTs transfer GalNAc to CS linker glycan
UDP-GalNAc + GlcA-Gal-Gal-Xyl-CS proteins => chondroitin(1)-core proteins + H+ + UDP
Location: Golgi lumen
Catalysed by: CSGALNACT [Golgi membrane], glucuronosyl-N-acetylgalactosaminyl-proteoglycan 4-beta-N-acetylgalactosaminyltransferase activity (EC 2.4.1.175)
Where:
  UDP-GalNAc = UDP-N-acetyl-D-galactosamine(2-)
  GlcA-Gal-Gal-Xyl-CS proteins = any of GlcA-Gal-Gal-Xyl-BCAN, bgnb {O-xylosyl-L-serine}, GlcA-Gal-Gal-Xyl-CSPG4, GlcA-Gal-Gal-Xyl-DCN, ncanb {O-xylosyl-L-serine}, vcanb {O-xylosyl-L-serine}
  GlcA-Gal-Gal-Xyl-BCAN: with O-xylosyl-L-serine
  GlcA-Gal-Gal-Xyl-CSPG4: with O-xylosyl-L-serine
  GlcA-Gal-Gal-Xyl-DCN: with O-xylosyl-L-serine
  chondroitin(1)-core proteins = any of chondroitin(1)-BCAN, bgnb {O-xylosyl-L-serine}, chondroitin(1)-CSPG4, chondroitin(1)-DCN, ncanb {O-xylosyl-L-serine}, vcanb {O-xylosyl-L-serine}
  chondroitin(1)-BCAN: with O-xylosyl-L-serine
  chondroitin(1)-CSPG4: with O-xylosyl-L-serine
  chondroitin(1)-DCN: with O-xylosyl-L-serine
  CSGALNACT = any of csgalnact1a, CSGALNACT2
PMID: 11788602, 27599773, 12163485
Follows, from another pathway: B3GAT dimers transfer GlcA to tetrasaccharide linker
Followed by: step 2

2. A glucuronate moiety is added to chondroitin
UDP-GlcA + chondroitin(1)-core proteins => chondroitin(2)-core proteins + H+ + UDP
Location: Golgi lumen
Catalysed by: Chondroitin polymerase complex [Golgi membrane], N-acetylgalactosaminyl-proteoglycan 3-beta-glucuronosyltransferase activity (EC 2.4.1.226)
Where:
  UDP-GlcA = UDP-alpha-D-glucuronate(3-)
  chondroitin(2)-core proteins = any of chondroitin(2)-BCAN, bgnb {O-xylosyl-L-serine}, chondroitin(2)-CSPG4, chondroitin(2)-DCN, ncanb {O-xylosyl-L-serine}, vcanb {O-xylosyl-L-serine}
  chondroitin(2)-BCAN: with O-xylosyl-L-serine
  chondroitin(2)-CSPG4: with O-xylosyl-L-serine
  chondroitin(2)-DCN: with O-xylosyl-L-serine
  Chondroitin polymerase complex = complex of CHSY1, CHPF,CHPF2
  CHPF,CHPF2 = any of chpfa, CHPF2
PMID: 11514575, 21129727, 12145278, 12907687, 21129728, 23774590, 12761225, 18316376
Followed by: step 4, step 3

3. GalNAc is added to chondroitin
chondroitin(2)-core proteins + UDP-GalNAc => chondroitin(3)-core proteins + H+ + UDP
Location: Golgi lumen
Catalysed by: CSGALNACT [Golgi membrane], glucuronosyl-N-acetylgalactosaminyl-proteoglycan 4-beta-N-acetylgalactosaminyltransferase activity (EC 2.4.1.175)
Where:
  chondroitin(3)-core proteins = any of chondroitin(3)-BCAN, bgnb {O-xylosyl-L-serine}, chondroitin(3)-CSPG4, chondroitin(3)-DCN, ncanb {O-xylosyl-L-serine}, vcanb {O-xylosyl-L-serine}
  chondroitin(3)-BCAN: with O-xylosyl-L-serine
  chondroitin(3)-CSPG4: with O-xylosyl-L-serine
  chondroitin(3)-DCN: with O-xylosyl-L-serine
PMID: 11788602, 27599773, 12163485, 23774590
Followed by: step 5, step 7

4. GalNAc is added to chondroitin
chondroitin(2)-core proteins + UDP-GalNAc => chondroitin(3)-core proteins + H+ + UDP
Location: Golgi lumen
Catalysed by: Chondroitin polymerase complex [Golgi membrane], glucuronosyl-N-acetylgalactosaminyl-proteoglycan 4-beta-N-acetylgalactosaminyltransferase activity (EC 2.4.1.175)
PMID: 11514575, 21129727, 12907687, 21129728, 23774590, 12761225
Followed by: step 5, step 7

5. CHST11,12,13,9 transfer sulfate to (4-)GalNAc
chondroitin(3)-core proteins + PAPS => C4S-PG + PAP + H+
Location: Golgi lumen
Catalysed by: CHST9,11,12,13 [Golgi membrane], chondroitin 4-sulfotransferase activity (EC 2.8.2.5)
Where:
  PAPS = 3'-phosphonato-5'-adenylyl sulfate(4-)
  C4S-PG = any of C4S-BCAN, C4S-BGN (bgnb), C4S-CSPG4, C4S-DCN, C4S-NCAN (ncanb), C4S-VCAN (vcanb)
  C4S-BCAN: with O-xylosyl-L-serine
  C4S-BGN (bgnb): with O-xylosyl-L-serine
  C4S-CSPG4: with O-xylosyl-L-serine
  C4S-DCN: with O-xylosyl-L-serine
  C4S-NCAN (ncanb): with O-xylosyl-L-serine
  C4S-VCAN (vcanb): with O-xylosyl-L-serine
  PAP = adenosine 3',5'-bismonophosphate(4-)
  CHST9,11,12,13 = any of CHST11, chst12a, si:ch211-269c21.2 homologue F1RAR4
PMID: 29514872, 12080076, 10781601, 11139592, 11056388
Follows, from another pathway: SLC35B2,3 exchange cytosolic PAPS with Golgi PAP
Followed by: step 6, step 8
Leads on, in another pathway, to: DSE converts GlcA to IdoA

6. CHST15 transfers sulfate to (6-)GalNAc-4-sulfate
C4S-PG + PAPS => CSE-PG + PAP + H+
Location: Golgi lumen
Catalysed by: CHST15 [Golgi membrane], N-acetylgalactosamine 4-sulfate 6-O-sulfotransferase activity (EC 2.8.2.33)
Where:
  CSE-PG = any of CSE-BCAN, bgnb {O-xylosyl-L-serine}, CSE-CSPG4, CSE-DCN, ncanb {O-xylosyl-L-serine}, vcanb {O-xylosyl-L-serine}
  CSE-BCAN: with O-xylosyl-L-serine
  CSE-CSPG4: with O-xylosyl-L-serine
  CSE-DCN: with O-xylosyl-L-serine
PMID: 12874280
Follows, from another pathway: SLC35B2,3 exchange cytosolic PAPS with Golgi PAP
Followed by: step 8

7. Chondroitin can be sulfated on position 6 of GalNAc by CHST3,7
chondroitin(3)-core proteins + PAPS => PAP + H+ + C6S-PG
Location: Golgi lumen
Catalysed by: CHST3,7 [Golgi membrane], chondroitin 6-sulfotransferase activity (EC 2.8.2.17)
Where:
  C6S-PG = any of C6S-BCAN, C6S-BGN (bgnb), C6S-CSPG4, C6S-DCN, C6S-NCAN (ncanb), C6S-VCAN (vcanb)
  C6S-BCAN: with O-xylosyl-L-serine
  C6S-BGN (bgnb): with O-xylosyl-L-serine
  C6S-CSPG4: with O-xylosyl-L-serine
  C6S-DCN: with O-xylosyl-L-serine
  C6S-NCAN (ncanb): with O-xylosyl-L-serine
  C6S-VCAN (vcanb): with O-xylosyl-L-serine
  CHST3,7 = any of chst3b, CHST7
PMID: 9883891, 10781596
Follows, from another pathway: SLC35B2,3 exchange cytosolic PAPS with Golgi PAP
Followed by: step 8

8. CSPG is secreted
CSPGs [Golgi lumen] => CSPGs [extracellular region]
Where:
  CSPGs = any of C4S-PG, C6S-PG, CSE-PG, C2S6S-PG
  C2S6S-PG = any of C2S6S-BCAN, C2S6S-BGN (bgnb), C2S6S-CSPG4, C2S6S-DCN, C2S6S-NCAN (ncanb), C2S6S-VCAN (vcanb)
  C2S6S-BCAN: with O-xylosyl-L-serine
  C2S6S-BGN (bgnb): with O-xylosyl-L-serine
  C2S6S-CSPG4: with O-xylosyl-L-serine
  C2S6S-DCN: with O-xylosyl-L-serine
  C2S6S-NCAN (ncanb): with O-xylosyl-L-serine
  C2S6S-VCAN (vcanb): with O-xylosyl-L-serine
PMID: 10963998
Leads on, in another pathway, to: DSPG and CSPG translocate to the lysosome for degradation

Participating genes (17): E7FCN9, E7FD85, F1RAR4, bcan, bgnb, chpf2, chpfa, chst11, chst12a, chst3b, chst7, chsy1, csgalnact1a, csgalnact2, dcn, ncanb, vcanb

Pathway: CS-GAG biosynthesis
Reactome R-DRE-2022870; GO: chondroitin sulfate proteoglycan biosynthetic process (GO:0050650)

Parent pathway: Chondroitin sulfate/dermatan sulfate metabolism

PMID: 17239764, 31885391, 23774590, 12512856